Adenosylcobalamin biosynthesis in Solimonas aquatica

Class: Cofactor biosynthesis. Proteins placed by automatic annotation (unreviewed entries).

Sub-pathway: adenosylcobalamin from cob(II)yrinate a,c-diamide
Step 2 of 7: corrinoid adenosyltransferase (EC 2.5.1.17). Genes: SAMN04488038_10518 (A0A1H9EHE3)
  2 cob(II)alamin + reduced [electron-transfer flavoprotein] + 2 ATP = 2 adenosylcob(III)alamin + 2 triphosphate + oxidized [electron-transfer flavoprotein] + 3 H(+) [RHEA:28671]
  2 cob(II)yrinate a,c diamide + reduced [electron-transfer flavoprotein] + 2 ATP = 2 adenosylcob(III)yrinate a,c-diamide + 2 triphosphate + oxidized [electron-transfer flavoprotein] + 3 H(+) [RHEA:11528]
Step 5 of 7: adenosylcobinamide-phosphate guanylyltransferase (EC 2.7.7.62); adenosylcobinamide kinase (EC 2.7.1.156). Genes: SAMN04488038_101173 (A0A1H8ZV53)
  adenosylcob(III)inamide phosphate + GTP + H(+) = adenosylcob(III)inamide-GDP + diphosphate [RHEA:22712]
  adenosylcob(III)inamide + ATP = adenosylcob(III)inamide phosphate + ADP + H(+) [RHEA:15769]
  adenosylcob(III)inamide + GTP = adenosylcob(III)inamide phosphate + GDP + H(+) [RHEA:15765]
Step 7 of 7: adenosylcobinamide-GDP ribazoletransferase (EC 2.7.8.26). Genes: cobS (SAMN04488038_101170, A0A1H8ZVD6)
  alpha-ribazole + adenosylcob(III)inamide-GDP = adenosylcob(III)alamin + GMP + H(+) [RHEA:16049]
  alpha-ribazole 5'-phosphate + adenosylcob(III)inamide-GDP = adenosylcob(III)alamin 5'-phosphate + GMP + H(+) [RHEA:23560]

Sub-pathway: precorrin-2 from uroporphyrinogen III
Step 1 of 1: uroporphyrinogen-III C-methyltransferase (EC 2.1.1.107); precorrin-2 dehydrogenase (EC 1.3.1.76); sirohydrochlorin ferrochelatase (EC 4.99.1.4). Genes: cysG (SAMN04488038_101470, A0A1H9AN58)
  uroporphyrinogen III + 2 S-adenosyl-L-methionine = precorrin-2 + 2 S-adenosyl-L-homocysteine + H(+) [RHEA:32459]
  precorrin-2 + NAD(+) = sirohydrochlorin + NADH + 2 H(+) [RHEA:15613]
  siroheme + 2 H(+) = sirohydrochlorin + Fe(2+) [RHEA:24360]

Not placed at a step:
Other members. Genes: cobQ (SAMN04488038_101174, A0A1H8ZVQ3), SAMN04488038_10520 (A0A1H9EFQ1)
